Glucose metabolism

Organism: Gallus gallus
Source: Reactome R-GGA-70326; GO: glucose metabolic process (GO:0006006)

Inferred computationally, by protein orthology, from the curated human pathway; names of forms and residue numbers follow that pathway's proteins.

Parent pathway: Carbohydrate metabolism
Child pathways:
- Glycolysis
- Gluconeogenesis

Members (sub-pathways included) (39): A0A8V0X7U8, ADPGK, ALDOB, ALDOC, BPGM, ENO1, ENO2, ENO4, FBP1, FBP2, G6PC, G6PC2, G6PC3, GAPDH, GCK, GNPDA2, GPI, HK1, HK2, HK3, HKDC1, LOC107051217, PCK1, PCK2, PFKFB1, PFKFB2, PFKFB3, PFKFB4, PFKL, PFKM, PFKP, PGAM1, PGK2, PGM2L1, PKLR, RCJMB04_7a23, SLC37A1, SLC37A4, TPI1